Valine, leucine and isoleucine degradation - Maribellus comscasis
KEGG pathway mcos00280
Organism: Maribellus comscasis (Prokaryotes > Bacteria > Bacteroidota > Maribellus)
Projected from a reference pathway through KEGG orthologs, so not all of it need apply to this organism.
Class: Metabolism > Amino acid metabolism

Propanoyl-CoA metabolism, propanoyl-CoA => succinyl-CoA (module M00741, partly present)
(1) Propanoyl-CoA => (S)-Methylmalonyl-CoA. ATP + Propanoyl-CoA + HCO3- <=> ADP + Orthophosphate + (S)-Methylmalonyl-CoA (R01859, EC 6.4.1.3). Catalysed by propionyl-CoA carboxylase beta subunit: GM418_31340.
(2) (S)-Methylmalonyl-CoA <=> (R)-Methylmalonyl-CoA. (R)-Methylmalonyl-CoA <=> (S)-Methylmalonyl-CoA (R02765, EC 5.1.99.1). Catalysed by methylmalonyl-CoA/ethylmalonyl-CoA epimerase: mce (GM418_28145).
(3) (R)-Methylmalonyl-CoA <=> Succinyl-CoA (R00833, EC 5.4.99.2). Catalysed by methylmalonyl-CoA mutase: GM418_13235, scpA (GM418_13245).

Further reactions
L-Leucine <=> 4-Methyl-2-oxopentanoate. L-Leucine + 2-Oxoglutarate <=> 4-Methyl-2-oxopentanoate + L-Glutamate (R01090, EC 2.6.1.42). Catalysed by branched-chain amino acid aminotransferase: GM418_24830, GM418_25110, GM418_11265, GM418_17525.
4-Methyl-2-oxopentanoate + Thiamin diphosphate => 3-Methyl-1-hydroxybutyl-ThPP. 4-Methyl-2-oxopentanoate + Thiamin diphosphate <=> 3-Methyl-1-hydroxybutyl-ThPP + CO2 (R07601, EC 1.2.4.4). Catalysed by 2-oxoisovalerate dehydrogenase E1 component: GM418_26605, GM418_16790.
3-Methyl-1-hydroxybutyl-ThPP + Enzyme N6-(lipoyl)lysine <=> [Dihydrolipoyllysine-residue (2-methylpropanoyl)transferase] S-(3-methylbutanoyl)dihydrolipoyllysine + Thiamin diphosphate (R07602, EC 1.2.4.4). Catalysed by 2-oxoisovalerate dehydrogenase E1 component: GM418_26605, GM418_16790.
Enzyme N6-(dihydrolipoyl)lysine => Enzyme N6-(lipoyl)lysine. Enzyme N6-(dihydrolipoyl)lysine + NAD+ <=> Enzyme N6-(lipoyl)lysine + NADH + H+ (R07618, EC 1.8.1.4). Catalysed by dihydrolipoyl dehydrogenase: lpdA (GM418_04525), lpdA (GM418_16285).
3-Methyl-2-oxobutanoic acid + Thiamin diphosphate => 2-Methyl-1-hydroxypropyl-ThPP. 3-Methyl-2-oxobutanoic acid + Thiamin diphosphate <=> 2-Methyl-1-hydroxypropyl-ThPP + CO2 (R07599, EC 1.2.4.4). Catalysed by 2-oxoisovalerate dehydrogenase E1 component: GM418_26605, GM418_16790.
2-Methyl-1-hydroxypropyl-ThPP + Enzyme N6-(lipoyl)lysine <=> [Dihydrolipoyllysine-residue (2-methylpropanoyl)transferase] S-(2-methylpropanoyl)dihydrolipoyllysine + Thiamin diphosphate (R07600, EC 1.2.4.4). Catalysed by 2-oxoisovalerate dehydrogenase E1 component: GM418_26605, GM418_16790.
(S)-3-Methyl-2-oxopentanoic acid + Thiamin diphosphate => 2-Methyl-1-hydroxybutyl-ThPP. (S)-3-Methyl-2-oxopentanoic acid + Thiamin diphosphate <=> 2-Methyl-1-hydroxybutyl-ThPP + CO2 (R07603, EC 1.2.4.4). Catalysed by 2-oxoisovalerate dehydrogenase E1 component: GM418_26605, GM418_16790.
Enzyme N6-(lipoyl)lysine + 2-Methyl-1-hydroxybutyl-ThPP => [Dihydrolipoyllysine-residue (2-methylpropanoyl)transferase] S-(2-methylbutanoyl)dihydrolipoyllysine + Thiamin diphosphate. 2-Methyl-1-hydroxybutyl-ThPP + Enzyme N6-(lipoyl)lysine <=> [Dihydrolipoyllysine-residue (2-methylpropanoyl)transferase] S-(2-methylbutanoyl)dihydrolipoyllysine + Thiamin diphosphate (R07604, EC 1.2.4.4). Catalysed by 2-oxoisovalerate dehydrogenase E1 component: GM418_26605, GM418_16790.
(S)-Methylmalonate semialdehyde => Methylmalonate. (S)-Methylmalonate semialdehyde + NAD+ + H2O <=> Methylmalonate + NADH + H+ (R03869, EC 1.2.1.3). Catalysed by aldehyde dehydrogenase (NAD+): GM418_12005.
L-Valine <=> 3-Methyl-2-oxobutanoic acid. L-Valine + 2-Oxoglutarate <=> 3-Methyl-2-oxobutanoic acid + L-Glutamate (R01214, EC 2.6.1.42). Catalysed by branched-chain amino acid aminotransferase: GM418_24830, GM418_25110, GM418_11265, GM418_17525.
2-Methyl-3-oxopropanoate => Propanoyl-CoA. 2-Methyl-3-oxopropanoate + CoA + NAD+ <=> Propanoyl-CoA + CO2 + NADH + H+ (R00922, EC 1.2.1.27). Catalysed by malonate-semialdehyde dehydrogenase (acetylating) / methylmalonate-semialdehyde dehydrogenase: mmsA (GM418_10375).
L-Isoleucine <=> (S)-3-Methyl-2-oxopentanoic acid. L-Isoleucine + 2-Oxoglutarate <=> (S)-3-Methyl-2-oxopentanoic acid + L-Glutamate (R02199, EC 2.6.1.42). Catalysed by branched-chain amino acid aminotransferase: GM418_24830, GM418_25110, GM418_11265, GM418_17525.
